Folate biosynthesis in Rhodoluna lacicola MWH-Ta8

Genome GCF_000699505.1 (Actinomycetota); 6 of 9 orthologous groups present.

- FolE, GTP cyclohydrolase I (COG0302; EC 3.5.4.16): RHOLA_RS00805 (WP_096334824.1, 183 aa)
- NIF3, GTP cyclohydrolase II (COG0327; EC 3.5.4.16): RHOLA_RS03265 (WP_038502314.1, 273 aa)
- FolB, Dihydroneopterin aldolase (COG1539; EC 4.1.2.25): RHOLA_RS00815 (WP_038501704.1, 135 aa)
- FolK, 7,8-dihydro-6-hydroxymethylpterin-pyrophosphokinase (COG0801; EC 2.7.6.3): RHOLA_RS00820 (WP_038501706.1, 165 aa)
- FolP, Dihydropteroate synthase (COG0294; EC 2.5.1.15): RHOLA_RS00810 (WP_227818783.1, 288 aa)
- FolC, Folylpolyglutamate synthase/Dihydrofolate synthase (COG0285; EC 6.3.2.12;EC 6.3.2.17): RHOLA_RS02900 (WP_227818799.1, 457 aa)
Not found in this genome: FolE2 (COG1469), PhoA (COG1785), FolA (COG0262)
